Organism: Acipenser ruthenus. Proteins placed by automatic annotation (unreviewed entries).

Sub-pathway: zymosterol from lanosterol
Step 5 of 6: 3beta-hydroxysteroid 3-dehydrogenase (EC 1.1.1.270); 17beta-estradiol 17-dehydrogenase (EC 1.1.1.62); 3beta-(or 20alpha)-hydroxysteroid dehydrogenase (EC 1.1.1.210). Genes: EOD39_13891 (A0A662YQW2)
  a 3beta-hydroxysteroid + NADP(+) = a 3-oxosteroid + NADPH + H(+) [RHEA:34787]
  3-dehydro-4alpha-methylzymosterol + NADPH + H(+) = 4alpha-methylzymosterol + NADP(+) [RHEA:36379]
  17beta-estradiol + NADP(+) = estrone + NADPH + H(+) [RHEA:24616]
  4alpha-methyl-5alpha-cholest-8-en-3-one + NADPH + H(+) = 4alpha-methyl-5alpha-cholest-8-en-3beta-ol + NADP(+) [RHEA:46832]
  5alpha-androstane-3beta,17beta-diol + NADP(+) = 17beta-hydroxy-5alpha-androstan-3-one + NADPH + H(+) [RHEA:16297]
  5alpha-cholest-8-en-3-one + NADPH + H(+) = 5alpha-cholest-8-en-3beta-ol + NADP(+) [RHEA:46852]
  zymosterone + NADPH + H(+) = zymosterol + NADP(+) [RHEA:33459]
  4alpha-methyl-5alpha-cholest-7-en-3beta-ol + NADP(+) = 4alpha-methyl-5alpha-cholest-7-en-3-one + NADPH + H(+) [RHEA:18409]

Pathway: zymosterol biosynthesis (steroid biosynthesis) in Acipenser ruthenus.
